Glutathione redox reactions I

Organism: Arachis duranensis
Source: Plant Reactome R-ADU-1119437

Inferred computationally, by protein orthology, from the curated rice pathway; names of forms and residue numbers follow that pathway's proteins.

Part of: Cofactor biosyntheses

Steps in order:

(1) glutathione peroxidase
H2O2 + 2 GSH => GSSG + 2 H2O
Compartment: cytosol
Enzyme or catalyst: Glutathione peroxidase., glutathione peroxidase activity (EC 1.11.1.9)
Where:
  GSH = glutathionate(1-)
  GSSG = glutathione disulfide(2-)
  Glutathione peroxidase. = any of Homologues of glutathione peroxidase domain containing protein (LOC_OS03G24380.1), Aradu.SDR3Z, Aradu.AXG3B, Aradu.0HA70
  Homologues of glutathione peroxidase domain containing protein (LOC_OS03G24380.1) = any of Aradu.4U4LS, Aradu.M4TPQ
Next: step 2

(2) Glutathione-disulfide reductase
GSSG + NADPH + H+ => 2 GSH + NADP+
Compartment: cytosol
Enzyme or catalyst: Glutathione-disulfide reductase., glutathione-disulfide reductase (NADPH) activity (EC 1.8.1.7)
Where:
  Glutathione-disulfide reductase. = any of Homologues of glutathione-disulfide reductase (LOC_OS02G56850.1), Aradu.K45PE
  Homologues of glutathione-disulfide reductase (LOC_OS02G56850.1) = any of Aradu.6NU8A, Aradu.R659W
Next: step 1

Genes (8): Aradu.0HA70, Aradu.4U4LS, Aradu.6NU8A, Aradu.AXG3B, Aradu.K45PE, Aradu.M4TPQ, Aradu.R659W, Aradu.SDR3Z